A KEGG organism pathway
Organism: Halopseudomonas aestusnigri (Prokaryotes > Bacteria > other Gammaproteobacteria > Halopseudomonas)
Derived from the reference map by orthology, which does not show that the pathway is active here.

Reactions
- 5-Aminopentanoate <=> 5-Oxopentanoate. 5-Aminopentanoate + 2-Oxoglutarate <=> 5-Oxopentanoate + L-Glutamate (R02274, EC 2.6.1.48). Catalysed by 5-aminovalerate/4-aminobutyrate aminotransferase: gabT (LO767_18145).
- 5-Oxopentanoate <=> Glutarate. 5-Oxopentanoate + NAD+ + H2O <=> Glutarate + NADH + H+ (R02401, EC 1.2.1.20). Catalysed by succinate-semialdehyde dehydrogenase / glutarate-semialdehyde dehydrogenase: LO767_12240, gabD (LO767_18140).
- Glutaryl-CoA => Crotonoyl-CoA. Glutaryl-CoA + Electron-transferring flavoprotein <=> Crotonoyl-CoA + Reduced electron-transferring flavoprotein + CO2 (R02488, EC 1.3.8.6). Catalysed by glutaryl-CoA dehydrogenase: LO767_01120.
- Crotonoyl-CoA => (S)-3-Hydroxybutanoyl-CoA. (S)-3-Hydroxybutanoyl-CoA <=> Crotonoyl-CoA + H2O (R03026, EC 4.2.1.17). Catalysed by 3-hydroxyacyl-CoA dehydrogenase / enoyl-CoA hydratase / 3-hydroxybutyryl-CoA epimerase: LO767_13400; 3-hydroxyacyl-CoA dehydrogenase / enoyl-CoA hydratase / 3-hydroxybutyryl-CoA epimerase / enoyl-CoA isomerase: fadB (LO767_05210).
- (S)-3-Hydroxybutanoyl-CoA <=> Acetoacetyl-CoA. (S)-3-Hydroxybutanoyl-CoA + NAD+ <=> Acetoacetyl-CoA + NADH + H+ (R01975, EC 1.1.1.35). Catalysed by 3-hydroxyacyl-CoA dehydrogenase / enoyl-CoA hydratase / 3-hydroxybutyryl-CoA epimerase: LO767_13400; 3-hydroxyacyl-CoA dehydrogenase / enoyl-CoA hydratase / 3-hydroxybutyryl-CoA epimerase / enoyl-CoA isomerase: fadB.
- Acetoacetyl-CoA => Acetyl-CoA. 2 Acetyl-CoA <=> CoA + Acetoacetyl-CoA (R00238, EC 2.3.1.9). Catalysed by acetyl-CoA C-acetyltransferase: LO767_02015, LO767_13390, LO767_13395.
- L-Lysine <=> D-Lysine (R00460, EC 5.1.1.10). Catalysed by amino-acid racemase: LO767_09305.
- [Dihydrolipoyllysine-residue succinyltransferase] S-glutaryldihydrolipoyllysine => Glutaryl-CoA. Glutaryl-CoA + Enzyme N6-(dihydrolipoyl)lysine <=> CoA + [Dihydrolipoyllysine-residue succinyltransferase] S-glutaryldihydrolipoyllysine (R02571, EC 2.3.1.61). Catalysed by 2-oxoglutarate dehydrogenase E2 component (dihydrolipoamide succinyltransferase): odhB (LO767_08265).
- Enzyme N6-(dihydrolipoyl)lysine => Enzyme N6-(lipoyl)lysine. Enzyme N6-(dihydrolipoyl)lysine + NAD+ <=> Enzyme N6-(lipoyl)lysine + NADH + H+ (R07618, EC 1.8.1.4). Catalysed by dihydrolipoyl dehydrogenase: lpdA (LO767_08260).
- 4-Trimethylammoniobutanal => 4-Trimethylammoniobutanoate. 4-Trimethylammoniobutanal + NAD+ + H2O <=> 4-Trimethylammoniobutanoate + NADH + H+ (R03283, EC 1.2.1.3). Catalysed by aldehyde dehydrogenase (NAD+): LO767_08195.

The pathway described above: Lysine degradation - Halopseudomonas aestusnigri
KEGG pathway haes00310
Class: Metabolism > Amino acid metabolism
